Glutamine biosynthesis in Photobacterium profundum SS9

Genome GCF_000196255.1 (Gammaproteobacteria); 5 of 6 orthologous groups present.

- GlnA, Glutamine synthetase (COG0174; EC 6.3.1.2): PBPR_RS17715 (WP_011220004.1, 469 aa), PBPR_RS22735 (WP_011220940.1, 455 aa)
  L-glutamate + NH4(+) + ATP = L-glutamine + ADP + phosphate + H(+)
- GltB1, Glutamate synthase domain 1 (COG0067; EC 1.4.1.13): PBPR_RS02755 (WP_041393874.1, 1487 aa), PBPR_RS02765 (WP_011217318.1, 1515 aa)
  2 L-glutamate + NADP(+) = L-glutamine + 2-oxoglutarate + NADPH + H(+)
- GltB2, Glutamate synthase domain 2 (COG0069; EC 1.4.1.13): PBPR_RS02755 (WP_041393874.1, 1487 aa), PBPR_RS02765 (WP_011217318.1, 1515 aa)
  2 L-glutamate + NADP(+) = L-glutamine + 2-oxoglutarate + NADPH + H(+)
- GltB3, Glutamate synthase domain 3 (COG0070; EC 1.4.1.13): PBPR_RS02755 (WP_041393874.1, 1487 aa), PBPR_RS02765 (WP_011217318.1, 1515 aa)
  2 L-glutamate + NADP(+) = L-glutamine + 2-oxoglutarate + NADPH + H(+)
- GltD, NADPH-dependent glutamate synthase small chain (COG0493; EC 1.4.1.13): PBPR_RS02750 (WP_011217315.1, 470 aa), PBPR_RS02760 (WP_011217317.1, 490 aa), PBPR_RS09855 (WP_011218650.1, 1047 aa), PBPR_RS10100 (WP_081470345.1, 543 aa), PBPR_RS13200 (WP_011219252.1, 671 aa), PBPR_RS22240 (WP_041395041.1, 1385 aa)
  2 L-glutamate + NADP(+) = L-glutamine + 2-oxoglutarate + NADPH + H(+)
Not found in this genome: GdhA (COG0334)
